Organism: Canis lupus familiaris

Receptors in cell-cell communication lists:
- GRIA1: listed by ConnectomeDB2025; inferred from the human pair; PMID 23522044

Ligand: CNIH2